# WRKY6 targets

Organism: Arabidopsis thaliana
Source: PlantRegMap
Method: promoter scan with the factor's binding motif, no further support

Genes with the motif in their promoter (443):
AT5G40860, AGP10, AT5G50140, AT1G23510, CNX5, YDA, NodGS, ERF11, AT1G74280, AT2G27590, AT3G01740, AT1G34040, AT1G07470, AT1G48080, CKX2, MLO14, AT5G28830, AT5G23700, AT5G46871, AT1G27820, AT1G48070, SCRL20, AT3G56060, AT1G48430, AT1G76970,
SCPL19, RHS19, PCB2, AT1G65481, PETC, ABCG42, AT3G61300, AT3G48080, AT5G66240, AT1G02610, AT5G08450, FUR1, BBX13, AT3G56020, AT1G66780, CRK10, ARFD1B, AT5G25870, AT3G61755, AT3G13950, AT4G11690, HAC4, AT5G64950, AT5G37210, ATSAC1B,
AT5G47950, CHX6A, MPI7, FEY, AT1G71530, AT5G50890, AT3G16555, AT5G38250, AT2G20562, RLP15, FH4, 2A6, AT4G11385, AT1G56300, ABCI12, AT3G22845, SDH1-2, LTP12, WAKL2, AT4G18460, AT1G35537, emb2739, SOL1, AT5G51410, DDB1A,
CYCD2;1, AT1G21670, AT5G43440, AT1G69980, CARA, AT1G09195, DTA4, MIR169l, AT2G33970, RPL12-C, FOLK, AT4G11390, TRX5, KAC1, BIA1, AT3G59460, EDA3, AT1G76000, CAF1b, AT3G49400, AT2G22030, AT3G09490, PSK6, GSTZ1, CBL7,
AT3G22410, AT2G37680, AT3G04854, UXS6, GUT2, BPEp, AT3G47110, AT3G46600, MYB3R-5, AT4G17700, UGT84A4, AT1G31220, AT1G07473, CYP71A14, HAG2, AT5G48780, AT4G00955, AT5G11910, AT5G44400, AT1G61460, ERO2, AT1G59970, PUP8, AT5G07790, LUL3,
AT3G05730, AT1G63350, AT1G61200, CYP705A8, APT1, CYP71A20, AT1G52000, AT1G59960, AT2G42390, SCRL21, AT1G78530, AT2G04680, AT1G70810, HEMG2, AT1G24290, AT5G51730, AT2G29790, URE, GAUT6, AT1G44020, SKS6, CRK34, GLR2.2, WRI1, PDV2,
CYP81K1, LHT7, CAT2, TAS3, YAO, AT3G14470, AT2G19790, AT1G07520, SULTR1;1, AT3G25510, AT1G51850, XPO1B, AT3G15357, SK1, AT3G27420, AT3G47050, AT3G58600, AT1G35625, NADP-ME4, AT5G46510, AT4G03460, CYP705A2, AT3G10250, AT5G35510, AT3G10020,
AT1G27180, AT2G30660, D-CDES, AT5G55131, AT5G57790, AT2G29679, AT1G65486, AT4G18465, AT1G44780, MEE38, AT1G05575, AT5G36925, AT1G67540, AT4G01860, AT2G36255, AT5G01150, AT5G49680, TOM22-V, AT5G66390, AT2G25250, AT1G70185, AT4G17280, AT4G10465, AT1G72060, AT1G48220,
POLA2, AT1G07476, AT1G11740, AT5G55610, AT1G72125, PUM23, AT4G26550, AT1G53635, AT5G43960, AT5G19210, AT1G45240, MEE39, RLP36, AT1G80230, AT4G11930, AT1G45238, AT1G62780, AT1G10180, AT1G72900, AT4G34880, AT3G57480, AT5G44940, AT5G05400, APC7, AT3G62080,
WAKL4, AT3G15251, AT3G12050, AT5G28320, AT2G33890, AT5G48770, CARB, AT1G75710, AT3G24360, PHO2, AT1G69900, AT1G29179, CRF5, DFR, ARF1, AT3G01730, RLP13, CHI, DEG10, PMEPCRA, AT3G22060, AT1G51645, AT5G53050, AT3G45450, PP2-B6,
AT1G02420, MS2, AT3G28550, AT1G63230, AT5G27010, GPX8, AT5G28950, VGDH1, EXPA4, FKF1, AT4G24070, AT5G25010, AT4G34035, AT1G02030, SDH2-3, AT2G15300, AT2G40113, AT3G51440, AT1G52460, AT3G50845, AT1G05020, RLP46, AT5G43040, AT1G35250, AT4G15270,
AT1G27695, RTL1, AT4G15070, TI1, emb1513, AT5G46960, AXR4, AT3G16940, AT5G04730, AT2G21850, NAC015, AT1G05700, AT1G33610, SDN2, AT4G11940, VIP5, AGP26, AT5G51400, AT3G50860, AT1G45246, NANA, AT5G25440, AT4G27510, VAMP725, ORP1A,
AT1G63530, AT1G30910, AT3G12650, AT2G21550, AT3G05685, AT4G16162, ARFD1A, ADR1-L1, PSAD-2, AT3G48420, AT2G47690, AT3G09480, AT4G31460, AT5G10605, LCV3, CRF11, AT2G21090, AT5G56770, AT3G48710, CERK1, RPM1, CRK31, AT5G08460, AT3G02250, AT1G03290,
AT4G24550, PPI2, FLA14, GLR1.3, AT4G14165, AT3G49410, AT4G11680, HB26, AT1G56540, ZAC, AT1G32172, GAMMA CA2, AT2G28770, AT2G26370, AT2G07798, AT5G24040, AT1G06650, AT1G65483, AT2G04360, DABB1, AT1G03030, CCP3, TLP9, AT1G34750, AT3G62200,
AT5G66810, AT3G27416, CK1, scpl16, AT5G04320, AT3G60180, AT3G58610, CYP705A13, AT4G36660, AT3G17460, AT5G54062, AT1G05085, AT4G34150, AT5G09630, AT1G72860, AT2G46915, AT1G74270, AT5G13950, ALAAT2, AT3G15250, AT2G37975, CER2, AT5G55600, AT5G18780, NUDT5,
NiaP, AT1G18720, AT1G25682, AT1G02360, PRP40A, AT2G47680, AT1G45236, PYE, AT5G38210, AT3G12040, AT2G15780, AT2G23450, PSD2, AT3G13500, AT5G44920, AT3G42940, AT3G48237, AT1G24200, SCRL12, AT1G67620, IIL1, AT5G01670, AT5G38610, AT1G56180, UF3GT,
AT2G30740, AT1G23710, SCRL3, AT1G65850, AT4G22630, AT5G64401, AT5G54370, AT3G11420, AT5G48440, AT1G45229, ACO2, AT4G32360, BIO1, AT5G27020, AT1G47265, AT2G04090, AHP5, YSL8, AT5G28660, AT2G30560, AT3G27845, AT1G15670, AT5G25450, UMAMIT37, AT3G56030,
AT2G39100, AT1G72870, AT1G61470, AT1G18335, WDR5b, AT3G51450, AT1G57620, AT3G61660, NRPB5, AT1G53633, AT3G20380, AT1G10340, AT5G43520, AT1G78190, TPR1, CAT8, AT1G51805, RLP52

Transcription factor gene: AT1G62300
Family: WRKY
Product: WRKY family transcription factor
